Carbohydrate metabolism > nucleotide sugar biosynthesis > UDP-D-galacturonic acid biosynthesis > salvage biosynthesis > galacturonokinase
Saccharum spontaneum, MapMan bin assignment (PLAZA 5.0)

Identifier: 3.13.4.2.1
Parent bin: Carbohydrate metabolism > nucleotide sugar biosynthesis > UDP-D-galacturonic acid biosynthesis > salvage biosynthesis

Genes assigned to this bin (1):
- Sspon.05G0037450-1D
